Organism: Trifolium pratense
Source: MapMan bin assignment (PLAZA 5.0)

Genes assigned to this bin (1):
- TPR.G19532

MapMan bin: Coenzyme metabolism > iron-sulfur cluster assembly machinery > cytosolic CIA system > transfer phase > assembly factor (CIA1)
Identifier: 7.11.3.2.1
Parent bin: Coenzyme metabolism > iron-sulfur cluster assembly machinery > cytosolic CIA system > transfer phase
